Pathway: beta-Alanine metabolism - Desulfobacula toluolica
KEGG pathway dto00410
Organism: Desulfobacula toluolica (Prokaryotes > Bacteria > Thermodesulfobacteriota > Desulfobacula)
Genes are placed on KEGG's reference pathway by orthology. The organism may not use every step.
Class: Metabolism > Metabolism of other amino acids

[Reactions]
- beta-Alanine <=> 3-Oxopropanoate. beta-Alanine + 2-Oxoglutarate <=> 3-Oxopropanoate + L-Glutamate (R00908, EC 2.6.1.19). Catalysed by 4-aminobutyrate aminotransferase / (S)-3-amino-2-methylpropionate transaminase / 5-aminovalerate transaminase: gabT (TOL2_C01290).
- beta-Alanine => Pantothenate. ATP + (R)-Pantoate + beta-Alanine <=> AMP + Diphosphate + Pantothenate (R02473, EC 6.3.2.1). Catalysed by pantoate--beta-alanine ligase: panC (TOL2_C43805).
- L-Aspartate => beta-Alanine. L-Aspartate <=> beta-Alanine + CO2 (R00489, EC 4.1.1.11, 4.1.1.15). Catalysed by glutamate decarboxylase: TOL2_C10600; tyrosine decarboxylase / aspartate 1-decarboxylase: TOL2_C15120.
- 5,6-Dihydrouracil <=> 3-Ureidopropionate. 5,6-Dihydrouracil + H2O <=> 3-Ureidopropionate (R02269, EC 3.5.2.2). Catalysed by dihydropyrimidinase: TOL2_C41560.
